A KEGG organism pathway
Organism: Anoplopoma fimbria (sablefish) (Eukaryotes > Animals > Fishes > other Teleostei)
Projected from a reference pathway through KEGG orthologs, so not all of it need apply to this organism.

## Reactions
* 1-Methylxanthine => 1-Methyluric acid. 1-Methylxanthine + H2O + Oxygen <=> 1-Methyluric acid + Hydrogen peroxide (R07942, EC 1.17.3.2). Catalysed by xanthine dehydrogenase/oxidase: xdh (129111733).
* 1,3,7-Trimethyluric acid => 3,6,8-Trimethylallantoin. 1,3,7-Trimethyluric acid + Oxygen + 2 H2O <=> 3,6,8-Trimethylallantoin + CO2 + Hydrogen peroxide (R07981, EC 1.7.3.3). Catalysed by urate oxidase: uox (129094377).
* 1,7-Dimethylxanthine <=> 5-Acetylamino-6-formylamino-3-methyluracil (R07940, EC 2.3.1.5). Catalysed by arylamine N-acetyltransferase: 129104588.
* 1,7-Dimethylxanthine => 1,7-Dimethyluric acid. 1,7-Dimethylxanthine + Oxygen + H2O <=> 1,7-Dimethyluric acid + Hydrogen peroxide (R07977, EC 1.17.3.2). Catalysed by xanthine dehydrogenase/oxidase: xdh.
* Theobromine => 3,7-Dimethyluric acid. Theobromine + H2O + Oxygen <=> 3,7-Dimethyluric acid + Hydrogen peroxide (R07978, EC 1.17.3.2). Catalysed by xanthine dehydrogenase/oxidase: xdh.
* 7-Methylxanthine => 7-Methyluric acid. 7-Methylxanthine + Oxygen + H2O <=> 7-Methyluric acid + Hydrogen peroxide (R07979, EC 1.17.3.2). Catalysed by xanthine dehydrogenase/oxidase: xdh.

This pathway is Caffeine metabolism - Anoplopoma fimbria (sablefish).
KEGG pathway afb00232
Class: Metabolism > Biosynthesis of other secondary metabolites
